A KEGG organism pathway
Organism: Ischnura elegans (blue-tailed damselfly) (Eukaryotes > Animals > Insects > other Insecta)
Derived from the reference map by orthology, which does not show that the pathway is active here.

## Reactions
* Nicotinate D-ribonucleotide <=> Deamino-NAD+. ATP + Nicotinate D-ribonucleotide <=> Diphosphate + Deamino-NAD+ (R03005, EC 2.7.7.1, 2.7.7.18). Catalysed by nicotinamide mononucleotide adenylyltransferase: Nmnat (124154569).
* Deamino-NAD+ => NAD+. ATP + Deamino-NAD+ + L-Glutamine + H2O <=> AMP + Diphosphate + NAD+ + L-Glutamate (R00257, EC 6.3.5.1). Catalysed by NAD+ synthase (glutamine-hydrolysing): Nadsyn (124157904).
* Nicotinate D-ribonucleotide <=> Nicotinate. Nicotinate D-ribonucleotide + Diphosphate + ADP + Orthophosphate <=> Nicotinate + 5-Phospho-alpha-D-ribose 1-diphosphate + ATP + H2O + H+ (R01724, EC 6.3.4.21). Catalysed by nicotinate phosphoribosyltransferase: Naprt (124153689).
* Nicotinate D-ribonucleotide => Nicotinate D-ribonucleoside. Nicotinate D-ribonucleotide + H2O <=> Nicotinate D-ribonucleoside + Orthophosphate (R03346, EC 3.1.3.5). Catalysed by 5'-nucleotidase: Nt5b (124156169), LOC124156255 (124156255); 5'-nucleotidase: 124171095.
* Nicotinate D-ribonucleoside <=> Nicotinate. Nicotinate D-ribonucleoside + Orthophosphate <=> Nicotinate + alpha-D-Ribose 1-phosphate + H+ (R02295, EC 2.4.2.1). Catalysed by purine-nucleoside phosphorylase: 124164195.
* Nicotinate D-ribonucleoside => Nicotinate D-ribonucleotide. Nicotinate D-ribonucleotide + ADP <=> Nicotinate D-ribonucleoside + ATP (R03347, EC 2.7.1.173). Catalysed by nicotinamide/nicotinate riboside kinase: 124169848.
* Deamino-NAD+ => Nicotinate D-ribonucleotide. Deamino-NAD+ + H2O <=> AMP + Nicotinate D-ribonucleotide (R03004, EC 3.6.1.22). Catalysed by NAD+ diphosphatase: LOC124161047 (124161047).
* NAD+ => Nicotinamide. NAD+ + H2O <=> Nicotinamide + ADP-ribose (R00102, EC 3.2.2.6). Catalysed by NAD(+) hydrolase SARM1: Sarm (124158574).
* NAD+ => Nicotinamide D-ribonucleotide. NAD+ + H2O <=> AMP + Nicotinamide D-ribonucleotide (R00103, EC 3.6.1.22). Catalysed by NAD+ diphosphatase: LOC124161047.
* Nicotinamide D-ribonucleotide <=> NAD+. ATP + Nicotinamide D-ribonucleotide <=> Diphosphate + NAD+ (R00137, EC 2.7.7.1, 2.7.7.18). Catalysed by nicotinamide mononucleotide adenylyltransferase: Nmnat.
* NAD+ => NADP+. ATP + NAD+ <=> ADP + NADP+ (R00104, EC 2.7.1.23). Catalysed by NAD+ kinase: Nadk2 (124165422), 124170598.
* NAD+ => Nicotinamide. NAD+ + Histone N6-acetyl-L-lysine + H2O <=> Nicotinamide + Histone-L-lysine + O-Acetyl-ADP-ribose + H+ (R10633, EC 2.3.1.286). Catalysed by NAD-dependent protein deacetylase sirtuin 1: Sirt1 (124160811); NAD-dependent protein deacetylase sirtuin 2: Sirt2 (124167882); NAD-dependent protein deacetylase sirtuin 3: LOC124154314 (124154314); NAD-dependent protein deacetylase/lipoamidase sirtuin 4: Sirt4 (124156421); NAD-dependent protein deacetylase sirtuin 5: LOC124156068 (124156068); NAD-dependent protein deacetylase sirtuin 6: Sirt6 (124167296); NAD-dependent protein deacetylase sirtuin 7: Sirt7 (124172060).
* NAD+ => Nicotinamide. NAD+ + Protein N6-acetyl-L-lysine + H2O <=> Nicotinamide + Protein lysine + O-Acetyl-ADP-ribose + H+ (R10634, EC 2.3.1.286). Catalysed by NAD-dependent protein deacetylase sirtuin 1: Sirt1; NAD-dependent protein deacetylase sirtuin 2: Sirt2; NAD-dependent protein deacetylase sirtuin 3: LOC124154314; NAD-dependent protein deacetylase/lipoamidase sirtuin 4: Sirt4; NAD-dependent protein deacetylase sirtuin 5: LOC124156068; NAD-dependent protein deacetylase sirtuin 6: Sirt6; NAD-dependent protein deacetylase sirtuin 7: Sirt7.
* NAD+ <=> NADP+. NADPH + NAD+ + H+ <=> NADP+ + NADH + H+ (R13176, EC 7.1.1.1). Catalysed by proton-translocating NAD(P)+ transhydrogenase: LOC124161182 (124161182).
* Nicotinamide D-ribonucleotide => Nicotinamide-beta-riboside. Nicotinamide D-ribonucleotide + H2O <=> Nicotinamide-beta-riboside + Orthophosphate (R02323, EC 3.1.3.5). Catalysed by 5'-nucleotidase: Nt5b, LOC124156255; 5'-nucleotidase: 124171095.
* Nicotinamide-beta-riboside <=> Nicotinamide. Nicotinamide-beta-riboside + Orthophosphate <=> Nicotinamide + alpha-D-Ribose 1-phosphate (R02294, EC 2.4.2.1). Catalysed by purine-nucleoside phosphorylase: 124164195.
* Nicotinamide-beta-riboside => Nicotinamide D-ribonucleotide. ATP + Nicotinamide-beta-riboside <=> ADP + Nicotinamide D-ribonucleotide (R02324, EC 2.7.1.22). Catalysed by nicotinamide/nicotinate riboside kinase: 124169848.

The pathway described above: Nicotinate and nicotinamide metabolism - Ischnura elegans (blue-tailed damselfly)
KEGG pathway iel00760
Class: Metabolism > Metabolism of cofactors and vitamins
